One subsystem of EMBL GEMs Saccharospirillum impatiens DSM 12546, a genome-scale metabolic model of Saccharospirillum impatiens DSM 12546: 9 reactions and 9 genes.
The model file names no subsystems; reactions are grouped by the subsystem or pathway that their identifiers have in BiGG, VMH, KEGG or MetaCyc, so a group may be only a fragment of its pathway.

1. Glycolaldehyde dehydrogenase, EC 1.2.1.21
   Glycolaldehyde + H2O + Nicotinamide adenine dinucleotide -> Glycolate + 2 H+ + Nicotinamide adenine dinucleotide - reduced  (cytosol)
   Genes: WP_028671207.1 or WP_028672207.1

2. 2-amino-4-hydroxy-6-hydroxymethyldihydropteridine diphosphokinase
   ATP + 2 Amino 4 hydroxy 6 hydroxymethyl 7 8 dihydropteridine -> AMP + H+ + 2 Amino 4 hydroxy 6 hydroxymethyl 7 8 dihydropteridine diphosphate  (cytosol)
   Genes: WP_028669305.1

3. Dihydropteroate synthase, EC 2.5.1.15
   4-Aminobenzoate + 2 Amino 4 hydroxy 6 hydroxymethyl 7 8 dihydropteridine diphosphate -> Dihydropteroate + Diphosphate  (cytosol)
   Genes: WP_028669188.1 or WP_028669305.1

4. Methylenetetrahydrofolate dehydrogenase (NADP), EC 1.5.1.5
   5,10-Methylenetetrahydrofolate + Nicotinamide adenine dinucleotide phosphate <-> 5,10-Methenyltetrahydrofolate + Nicotinamide adenine dinucleotide phosphate - reduced  (cytosol)
   Genes: WP_028669971.1

5. Methenyltetrahydrofolate cyclohydrolase, EC 3.5.4.9
   H2O + 5,10-Methenyltetrahydrofolate <-> 10-Formyltetrahydrofolate + H+  (cytosol)
   Genes: WP_028669971.1

6. Formyltetrahydrofolate deformylase, EC 3.5.1.10
   10-Formyltetrahydrofolate + H2O -> Formate + H+ + 5,6,7,8-Tetrahydrofolate  (cytosol)
   Genes: WP_028669417.1

7. Tetrahydrofolate aminomethyltransferase, EC 2.1.2.10
   H2O + 5,10-Methenyltetrahydrofolate -> 5-Formyltetrahydrofolate + H+  (cytosol)
   Genes: WP_028670735.1

8. Aminomethyltransferase, EC 2.1.2.10
   5-Formyltetrahydrofolate + H+ -> H2O + 5,10-Methenyltetrahydrofolate  (cytosol)
   Genes: WP_028671113.1

9. 5 10 methylenetetrahydrofolatereductase  NADPH, EC 1.5.1.20
   2 H+ + 5,10-Methylenetetrahydrofolate + Nicotinamide adenine dinucleotide phosphate - reduced -> 5-Methyltetrahydrofolate + Nicotinamide adenine dinucleotide phosphate  (cytosol)
   Genes: WP_028670801.1

Genes: WP_028669188.1, WP_028669305.1, WP_028671113.1, WP_028669417.1, WP_028671207.1, WP_028672207.1, WP_028669971.1, WP_028670801.1, WP_028670735.1

Subsystem: Folate Metabolism